Nitrotoluene degradation - Anaerobutyricum hallii
KEGG pathway ehl00633
Organism: Anaerobutyricum hallii (Prokaryotes > Bacteria > Clostridia > Anaerobutyricum)
Genes are placed on KEGG's reference pathway by orthology. The organism may not use every step.
Class: Metabolism > Xenobiotics biodegradation and metabolism

[Reactions]
- 2,4-Diamino-6-nitrotoluene <=> 2,4-Diamino-6-hydroxylaminotoluene (R08034, EC 1.2.7.1, 1.2.7.4). Catalysed by pyruvate ferredoxin oxidoreductase alpha subunit: EHLA_2456; pyruvate ferredoxin oxidoreductase beta subunit: EHLA_2457; anaerobic carbon-monoxide dehydrogenase catalytic subunit: EHLA_2243.

[Compounds on the reference map, across all species]
4-Cresol; (S)-Methylmalonate semialdehyde; 2,4-Dinitrotoluene; 2,4-Diaminotoluene; Trinitrotoluene; 4-Hydroxylamino-2,6-dinitrotoluene; 2-Hydroxylamino-4,6-dinitrotoluene; 4-Amino-2,6-dinitrotoluene; 2-Amino-4,6-dinitrotoluene; 2,4-Diamino-6-nitrotoluene; 2,6-Diamino-4-nitrotoluene; 2-Amino-4-nitrotoluene; 2,4-Diamino-6-hydroxylaminotoluene; 2,4,6-Triaminotoluene; 2,4,6-Trihydroxytoluene; 2,4-Dihydroxylamino-6-nitrotoluene; 4-Amino-2-hydroxylamino-6-nitrotoluene; 4,4',6,6'-Tetranitro-2,2'-azoxytoluene; 2,4',6,6'-Tetranitro-2',4-azoxytoluene; 2,2',6,6'-Tetranitro-4,4'-azoxytoluene; 2-Amino-5-hydroxyl-4-hydroxylamino-6-nitrotoluene; 4-Acetamido-2-amino-6-nitrotoluene; 4-Methyl-5-nitrocatechol; 2-Hydroxy-5-methylquinone; 2,4,5-Trihydroxytoluene; cis,cis-2,4-Dihydroxy-5-methyl-6-oxo-2,4-hexadienoate; 4-Amino-2-nitrotoluene

[Related pathways]
- Valine, leucine and isoleucine degradation
